Organism: Xylaria flabelliformis. Proteins placed by automatic annotation (unreviewed entries).

Sub-pathway: acetoacetyl-CoA from succinyl-CoA
Step 1 of 1: 3-oxoacid CoA-transferase (EC 2.8.3.5). Genes: FHL15_008503 (A0A553HRG6), FHL15_005523 (A0A553I032)
  a 3-oxo acid + succinyl-CoA = a 3-oxoacyl-CoA + succinate [RHEA:24564]

Pathway: succinyl-CoA degradation (ketone metabolism) in Xylaria flabelliformis.
